Fatty acid beta-oxidation in Actinotalea fermentans

Class: Lipid metabolism. Proteins placed by automatic annotation (unreviewed entries).

Member: 3-hydroxyacyl-CoA dehydrogenase (EC 1.1.1.35). Genes: AFE02nite_04890 (A0A511YU89)
  a (3S)-3-hydroxyacyl-CoA + NAD(+) = a 3-oxoacyl-CoA + NADH + H(+) [RHEA:22432]
